Carbohydrate-active enzymes of one genome, by CAZy family (locus or protein name [GenBank protein]).
Glycoside Hydrolases (GH) in 4 proteins; GlycosylTransferases (GT) in 22 proteins; Carbohydrate Esterases (CE) in 2 proteins; Carbohydrate-Binding Modules (CBM) in 1 proteins

GH3 (1): ACSZOP_00615 [XZD74124.1]
GH18 (1): ACSZOP_01055 [XZD74206.1]
GH23 (1): ACSZOP_02100 [XZD74404.1]
GH170 (1): ACSZOP_03175 [XZD74603.1]
GT2 (6): ACSZOP_02275 [XZD74436.1]; ACSZOP_01220 [XZD74238.1]; ACSZOP_02245 [XZD74430.1]; ACSZOP_05865 [XZD75100.1]; ACSZOP_06205 [XZD75161.1]; ACSZOP_05690 [XZD75070.1]
GT4 (3): ACSZOP_02240 [XZD74429.1]; ACSZOP_00450 [XZD74093.1]; ACSZOP_05860 [XZD75099.1]
GT9 (1): ACSZOP_08320 [XZD75543.1]
GT19 (1): ACSZOP_07370 (LpxB) [XZD75368.1]
GT26 (1): ACSZOP_06190 [XZD75158.1]
GT28 (2): ACSZOP_08275 (MurG) [XZD75535.1]; ACSZOP_00135 [XZD74039.1]
GT30 (1): ACSZOP_07380 [XZD75708.1]
GT51 (2): ACSZOP_06145 [XZD75150.1]; ACSZOP_01820 [XZD74353.1]
GT111 (1): ACSZOP_02250 [XZD74431.1]
GT119 (2): ACSZOP_05430 (fragment) [XZD75023.1]; ACSZOP_08755 (RodA) [XZD75626.1]
GT121 (2): ACSZOP_05855 [XZD75098.1]; ACSZOP_08195 (fragment) [XZD75713.1]
CE9 (1): ACSZOP_03535 (NagA) [XZD74670.1]
CE11 (1): ACSZOP_07350 (LpxC) (fragment) [XZD75364.1]
CBM50 (1): ACSZOP_00565 [XZD74115.1]

The entry described above is Colibacter massiliensis SPS_974.